One subsystem of EMBL GEMs Knoellia subterranea KCTC 19937, a genome-scale metabolic model of Knoellia subterranea KCTC 19937: 3 reactions and 4 genes.
The model file names no subsystems; reactions are grouped by the subsystem or pathway that their identifiers have in BiGG, VMH, KEGG or MetaCyc, so a group may be only a fragment of its pathway.

reaction | equation | compartment | EC | gene rule | PMID
Alcohol dehydrogenase  glycerol  NADP | D-Glyceraldehyde + H+ + Nicotinamide adenine dinucleotide phosphate - reduced => Glycerol + Nicotinamide adenine dinucleotide phosphate | cytosol | 1.1.1.72 | WP_084764464.1 | -
Dihydroxyacetone kinase | ATP + Dihydroxyacetone => ADP + Dihydroxyacetone phosphate + H+ | cytosol | 2.7.1.29 | WP_035904288.1 | -
D-Glyceraldehyde dehydrogenase | D-Glyceraldehyde + H2O + Nicotinamide adenine dinucleotide => (R)-Glycerate + 2 H+ + Nicotinamide adenine dinucleotide - reduced | cytosol | 1.2.1.3 | WP_035903775.1 or WP_035907540.1 | -

Subsystem: Glycerolipid metabolism